WNT16
Organism: Canis lupus familiaris

Receptors in cell-cell communication lists:
- LRP5: listed by ConnectomeDB2025; inferred from the human pair; PMID 26861315